siroheme biosynthesis

Organism: Chlamydomonas reinhardtii
Source: ChlamyCyc 9.0 (computationally predicted pathway/genome database)

Identifier: PWY-5194
Pathway class: Porphyrin Compound Biosynthesis
Evidence: computational, curator inference

Summary:
Supporting evidence for this pathway in Chlamydomonas reinhardtii: This pathway is on the list of Accept-If-Predicted Pathways (AIPP) generated for the COMET project, which includes pathways that are present widely throughout the plant kingdom. The AIPP list contains pathways that are automatically accepted if they are predicted for any plant species database. However, AIPP pathways are not automatically imported into databases if they are not predicted by the Pathologic program.

Summary from MetaCyc:

General Background

Siroheme is an iron-containing isobacteriochlorin, a modified tetrapyrrole similar in structure to both heme and chlorophyll that was discovered in 1973 [PMID 4583265]. Siroheme is covalently coupled to an iron-sulfur cluster ([FeS]) to form an electronically integrated metallo-cofactor for delivering electrons to substrate. Siroheme is found as a prosthetic group of several enzymes, including sulfite and nitrite reductases, which catalyze the six-electron reductions of sulfite to sulfide and nitrite to ammonia, respectively. Assimilatory sulfite reductases (see Escherichia coli SULFITE-REDUCT-ENZRXN) are found in bacteria, fungi and plants but not in animals, while dissimilatory sulfite reductases are found in diverse sulfate-reducing eubacteria (see Desulfovibrio gigas dissimilatory sulfite reductase) and some species of thermophilic archaebacteria (see Archaeoglobus fulgidus dissimilatory sulfite reductase) [PMID 8994874].

Siroheme is also an intermediate in the biosynthesis of ferroheme d1 in denitrifying bacteria, and in an alternative heme b biosynthesis pathway found in many archaea and sulfate reducing bacteria [PMID 21969545].

About This Pathway

Siroheme biosynthesis starts by the same route as other tetrapyrroles, the synthesis of the intermediate uroporphyrinogen-III (see tetrapyrrole biosynthesis pathways). Uroporphyrinogen-III is an important branch point: its methylation directs it toward siroheme, cobalamin or factor F430 synthesis, while decarboxylation directs it toward the synthesis of chlorophyl and heme [PMID 14633982].

For siroheme synthesis, successive methylation at positions 2 and 7 forms precorrin-1 and precorrin-2 (also known as dihydrosirohydrochlorin), respectively [PMID 2407558]. The enzyme that catalyzes the two methylation reactions, uroporphyrin III methyltransferase, requires S-adenosyl-L-methionine as a methyl donor, and has been characterized from several sources including bacteria [PMID 1906874, 2546914], archaea [PMID 1856165], and higher plants [PMID 8953249]. To complete the synthesis of siroheme, precorrin-2 is oxidized to sirohydrochlorin and then chelated with ferrous iron. The first three intermediates are also intermediates in cobalamine biosynthesis (see adenosylcobalamin biosynthesis I (anaerobic)), and thus the committed step in the pathway is the ultimate one, catalyzed by EC 4.99.1.4.

There are many variations of the enzymes catalyzing this pathway. In some bacteria (for example in the Gram-positive Bacillus subtilis) the transformation of uroporphyrinogen-III into siroheme is catalyzed by three separate enzymes (uroporphyrin III methyltransferase, dihydrosirohydrochlorin dehydrogenase and sirohydrochlorin ferrochelatase) [PMID 12408752, 10217486]. In other organisms, such as the yeast Saccharomyces cerevisiae, the last two reactions are catalyzed by a single bifunctional enzyme [PMID 11980703]. Yet in other organisms, such as Escherichia coli, a single trifunctional enzyme (uroporphyrin III C-methyltransferase [multifunctional]) catalyzes all four reactions [PMID 7945210].

Organisms that use siroheme for heme d1 biosynthesis often have very different enzymes for synthesizing siroheme. For example, in P. denitrificans the nirE gene, which is located in the heme d1 biosynthetic cluster, encodes the methyltransferase that catalyzes the first step, and a different ferrocheletase (Pdne_2332) that is not related to the cheletases mentioned above catalyzes the last step (the identity of the dehydrogenase is still not known in these organisms) [PMID 24673795].

Reactions in order:
1. S-adenosyl-L-methionine + uroporphyrinogen-III => H+ + S-adenosyl-L-homocysteine + precorrin-1 (EC 2.1.1.107; UROPORIIIMETHYLTRANSA-RXN)
   enzyme: S-adenosyl-L-methionine:uroporphyrinogen-III C-methyltransferase, encoded by Cre12.g538650, Cre09.g396401; evidence: computational
   enzyme: S-adenosyl-L-methionine:uroporphyrinogen-III C-methyltransferase, encoded by g9835.t1; evidence: author statement, computational
2. S-adenosyl-L-methionine + precorrin-1 => S-adenosyl-L-homocysteine + precorrin-2 (EC 2.1.1.107; RXN-8675)
   enzyme: S-adenosyl-L-methionine:precorrin-1 C-methyltransferase, encoded by Cre12.g538650, Cre09.g396401; evidence: computational
   enzyme: S-adenosyl-L-methionine:precorrin-1 C-methyltransferase, encoded by g9835.t1; evidence: author statement, computational
3. precorrin-2 + NAD+ => 2 H+ + sirohydrochlorin + NADH (EC 1.3.1.76; DIMETHUROPORDEHYDROG-RXN)
   no enzyme is linked to this step in the database
4. sirohydrochlorin + Fe2+ => 2 H+ + siroheme (EC 4.99.1.4; SIROHEME-FERROCHELAT-RXN)
   enzyme: sirohydrochlorin ferrochelatase, encoded by Cre04.g214100; evidence: author statement
   enzyme: sirohydrochlorin ferrochelatase, encoded by Cre04.g214100; evidence: computational

Genes (4): Cre12.g538650, Cre09.g396401, g9835.t1, Cre04.g214100
